MapMan bin: Solute transport > carrier-mediated transport > DMT superfamily > NST-TPT group > nucleotide sugar transporter (UAfT)
Species: Micromonas commoda
Database: MapMan bin assignment (PLAZA 5.0)
Identifier: 24.2.1.1.10
Parent bin: Solute transport > carrier-mediated transport > DMT superfamily > NST-TPT group

Genes assigned to this bin (3):
- MCO16G364
- MCO10G351
- MCO15G643
